# Hematopoietic cell lineage - Myotis brandtii (Brandt's bat)
KEGG pathway myb04640
Organism: Myotis brandtii (Brandt's bat) (Eukaryotes > Animals > Mammals > Chiroptera)
Projected from a reference pathway through KEGG orthologs, so not all of it need apply to this organism.
Class: Organismal Systems > Immune system

[Genes]
* DNTT (102253082): DNA nucleotidylexotransferase [K00977; EC 2.7.7.31]
* CD38 (102252244): CD38 molecule [K01242; EC 3.2.2.6, 2.4.99.20]
* MME (102259140): membrane metalloendopeptidase [K01389; EC 3.4.24.11]
* TNF (102246703): tumor necrosis factor [K03156]
* 102258807: complement decay-accelerating factor [K04006]
* 102245364: CD59 glycoprotein [K04008]
* 102245603: CD59 glycoprotein [K04008]
* 102245903: CD59 glycoprotein [K04008]
* CR1 (102258516): complement C3b\/C4b receptor 1 (Knops blood group) [K04011]
* CR2 (102240721): complement C3d receptor 2 [K04012]
* 102255761: complement receptor type 2 [K04012]
* IL1A (102251877): interleukin 1 alpha [K04383]
* IL1R1 (102238676): interleukin 1 receptor type 1 [K04386]
* IL1R2 (102239307): interleukin 1 receptor type 2 [K04387]
* CD14 (102246198): CD14 molecule [K04391]
* IL1B (102251576): interleukin 1 beta [K04519]
* IL6R (102242151): interleukin 6 receptor [K05055]
* IL11RA (102254635): interleukin 11 receptor subunit alpha [K05056]
* CSF3R (102241961): colony stimulating factor 3 receptor [K05061]
* CSF2RA (102246112): colony stimulating factor 2 receptor alpha subunit [K05066]
* 106725951: granulocyte-macrophage colony-stimulating factor receptor subunit alpha-like [K05066]
* IL5RA (102260961): interleukin 5 receptor subunit alpha [K05067]
* IL2RA (102249529): interleukin 2 receptor subunit alpha [K05068]
* 102243995: interleukin-4 receptor subunit alpha [K05071]
* IL7R (102264253): interleukin 7 receptor [K05072]
* IL9R (102264245): interleukin 9 receptor [K05073]
* EPOR (102240499): erythropoietin receptor [K05079]
* CSF1R (102256301): colony stimulating factor 1 receptor [K05090; EC 2.7.10.1]
* KIT (102263655): KIT proto-oncogene receptor tyrosine kinase [K05091; EC 2.7.10.1]
* FLT3 (102244263): fms related tyrosine kinase 3 [K05092; EC 2.7.10.1]
* IL6 (102243367): interleukin 6 [K05405]
* CSF3 (102248205): colony stimulating factor 3 [K05423]
* CSF2 (102242138): colony stimulating factor 2 [K05427]
* 106726621: granulocyte-macrophage colony-stimulating factor-like [K05427]
* IL5 (102243165): interleukin 5 [K05428]
* IL4 (102243627): interleukin 4 [K05430]
* IL7 (102263096): interleukin 7 [K05431]
* EPO (102247780): erythropoietin [K05437]
* CSF1 (102263365): colony stimulating factor 1 [K05453]
* FLT3LG (102264081): fms related tyrosine kinase 3 ligand [K05454]
* KITLG (102250743): KIT ligand [K05461]
* CD44 (102251791): CD44 molecule (Indian blood group) [K06256]
* CD36 (102257482): CD36 molecule [K06259]
* GP5 (102257827): glycoprotein V platelet [K06260]
* GP1BA (102238961): glycoprotein Ib platelet alpha subunit [K06261]
* GP9 (102249821): glycoprotein IX platelet [K06263]
* 102240343: T-cell surface glycoprotein CD1a [K06448]
* 102241741: T-cell surface glycoprotein CD1a [K06448]
* CD1E (102242517): CD1e molecule [K06448]
* CD1B (102242551): CD1b molecule [K06448]
* 102252632: T-cell surface glycoprotein CD1a-like [K06448]
* 102254112: T-cell surface glycoprotein CD1a-like [K06448]
* CD1D (102254568): CD1d molecule [K06448]
* 102254570: T-cell surface glycoprotein CD1a [K06448]
* 102255338: T-cell surface glycoprotein CD1a-like [K06448]
* 102259883: T-cell surface glycoprotein CD1a [K06448]
* CD2 (102240893): CD2 molecule [K06449]
* CD3D (102240563): CD3d molecule [K06450]
* CD3E (102240865): CD3e molecule [K06451]
* CD3G (102240258): CD3g molecule [K06452]
* CD4 (102262721): CD4 molecule [K06454]
* CD5 (102253377): CD5 molecule [K06455]
* CD7 (102251887): CD7 molecule [K06457]
* CD8A (102255339): CD8a molecule [K06458]
* CD8B (102253846): CD8b molecule [K06459]
* CD9 (102248352): CD9 molecule [K06460]
* ITGAM (102257478): integrin subunit alpha M [K06461]
* CD19 (102260921): CD19 molecule [K06465]
* MS4A1 (102243516): membrane spanning 4-domains A1 [K06466]
* CD22 (102251287): CD22 molecule [K06467]
* FCER2 (102255172): Fc fragment of IgE receptor II [K06468]
* 102247103: myeloid cell surface antigen CD33 [K06473]
* 102247393: myeloid cell surface antigen CD33-like [K06473]
* 102263108: myeloid cell surface antigen CD33 [K06473]
* 106723618: myeloid cell surface antigen CD33-like [K06473]
* CD34 (102251403): CD34 molecule [K06474]
* CD37 (102262852): CD37 molecule [K06475]
* ITGA2B (102252761): integrin subunit alpha 2b [K06476]
* ITGA1 (102244635): integrin subunit alpha 1 [K06480]
* ITGA2 (102244336): integrin subunit alpha 2 [K06481]
* ITGA3 (102245715): integrin subunit alpha 3 [K06482]
* ITGA4 (102259547): integrin subunit alpha 4 [K06483]
* ITGA5 (102255900): integrin subunit alpha 5 [K06484]
* ITGA6 (102261916): integrin subunit alpha 6 [K06485]
* ITGB3 (102242014): integrin subunit beta 3 [K06493]
* 102249630: high affinity immunoglobulin gamma Fc receptor I-like [K06498]
* TFRC (102245632): transferrin receptor [K06503]
* GYPA (106725853): glycophorin A (MNS blood group) [K06575]
* 102241033: DLA class II histocompatibility antigen, DR-1 beta chain [K06752]
* 102241645: DLA class II histocompatibility antigen, DR-1 beta chain [K06752]
* 102242249: HLA class II histocompatibility antigen, DRB1-4 beta chain [K06752]
* 102242559: HLA class II histocompatibility antigen, DRB1-1 beta chain [K06752]
* 102242568: SLA class II histocompatibility antigen, DQ haplotype D beta chain [K06752]
* 102242640: H-2 class II histocompatibility antigen, E-S beta chain [K06752]
* 102242876: HLA class II histocompatibility antigen, DQ alpha 2 chain [K06752]
* 102244632: SLA class II histocompatibility antigen, DQ haplotype C beta chain-like [K06752]
* 102245034: DLA class II histocompatibility antigen, DR-1 beta chain [K06752]
* 102245825: HLA class II histocompatibility antigen, DM beta chain [K06752]
* 102246131: HLA class II histocompatibility antigen, DM alpha chain [K06752]
* 102249039: H-2 class II histocompatibility antigen, A-U alpha chain [K06752]
* 102249578: boLa class II histocompatibility antigen, DQB*0101 beta chain [K06752]
* 102250801: HLA class II histocompatibility antigen, DQ beta 1 chain [K06752]
* 102251097: SLA class II histocompatibility antigen, DQ haplotype D alpha chain [K06752]
* 102251129: HLA class II histocompatibility antigen, DQ alpha 2 chain [K06752]
* 102251414: SLA class II histocompatibility antigen, DQ haplotype C beta chain-like [K06752]
* 102252319: RLA class II histocompatibility antigen, DP alpha-1 chain-like [K06752]
* 102252603: HLA class II histocompatibility antigen, DP beta 1 chain [K06752]
* 102255852: SLA class II histocompatibility antigen, DQ haplotype D alpha chain [K06752]
* 102256158: HLA class II histocompatibility antigen, DQ beta 1 chain [K06752]
* 102259226: boLa class II histocompatibility antigen, DQB*0101 beta chain-like [K06752]
* 102259410: HLA class II histocompatibility antigen, DRB1-4 beta chain-like [K06752]
* 102263678: HLA class II histocompatibility antigen, DQ beta 1 chain [K06752]
* 102263829: HLA class II histocompatibility antigen, DR alpha chain [K06752]
* THPO (102245928): thrombopoietin [K06854]
* 102251188: putative V-set and immunoglobulin domain-containing-like protein IGHV4OR15-8 [K06856]
* 102253571: uncharacterized LOC102253571 [K06856]
* 106724953: putative V-set and immunoglobulin domain-containing-like protein IGHV4OR15-8 [K06856]
* 106725385: uncharacterized LOC106725385 [K06856]
* 106725568: putative V-set and immunoglobulin domain-containing-like protein IGHV4OR15-8 [K06856]
* 106726103: putative V-set and immunoglobulin domain-containing-like protein IGHV4OR15-8 [K06856]
* 106726515: putative V-set and immunoglobulin domain-containing-like protein IGHV4OR15-8 [K06856]
* 106726783: uncharacterized LOC106726783 [K06856]
* ANPEP (102239807): alanyl aminopeptidase, membrane [K11140; EC 3.4.11.2]
